# Escherichia coli PapRG-04-4

Carbohydrate-active enzymes of this genome, by CAZy family (locus or protein name [GenBank protein]).
Taxonomy ID: 562
Lineage: cellular organisms; Bacteria; Pseudomonadati; Pseudomonadota; Gammaproteobacteria; Enterobacterales; Enterobacteriaceae; Escherichia
Glycoside Hydrolases (GH) in 53 proteins; GlycosylTransferases (GT) in 42 proteins; Carbohydrate Esterases (CE) in 5 proteins; Carbohydrate-Binding Modules (CBM) in 8 proteins

GH1
  G6Z99_16820 [QIF14483.1]
  G6Z99_05700 (AscB) [QIF12476.1]
  G6Z99_04720 (BglA) [QIF12296.1]
GH2
  G6Z99_03170 (EbgA) [QIF12024.1]
  G6Z99_23140 (LacZ) [QIF15612.1]
  G6Z99_11615 (UidA) [QIF13542.1]
GH3
  G6Z99_08810 (BglX) [QIF13049.1]
  G6Z99_14890 (NagZ) [QIF14137.1]
GH4
  G6Z99_19205 (MelA) [QIF14906.1]
  G6Z99_16930 [QIF14501.1]
  G6Z99_11015 (CelF) [QIF13432.1]
GH8
  G6Z99_00865 (BcsZ) [QIF11589.1]
GH13
  G6Z99_09905 (AmyA) [QIF13232.1]
  G6Z99_00625 (MalS) [QIF11544.1]
  G6Z99_20190 (TreC) [QIF15081.1]
  G6Z99_13475 [QIF13884.1]
GH23
  G6Z99_13010 [QIF13805.1]
  G6Z99_14555 (EmtA) [QIF14073.1]
  G6Z99_20920 (SltY) [QIF15219.1]
  G6Z99_06475 (MltF) [QIF12608.1]
  G6Z99_04365 (MltC) [QIF16180.1]
GH23+CBM50+CBM50
  G6Z99_22035 (MltD) [QIF15424.1]
GH24
  G6Z99_27015 [QIF16537.1]
  G6Z99_11945 [QIF13602.1]
GH25
  G6Z99_08965 [QIF13080.1]
GH31
  G6Z99_00200 (YicI) [QIF11463.1]
  G6Z99_17955 (YihQ) [QIF14677.1]
GH32
  G6Z99_07495 [QIF12798.1]
GH37
  G6Z99_00925 (TreF) [QIF11601.1]
  G6Z99_14505 [QIF14064.1]
GH43
  G6Z99_21530 [QIF15333.1]
GH63
  G6Z99_03150 (YgjK) [QIF12020.1]
GH65
  G6Z99_13440 (YcjT) [QIF13877.1]
GH73
  G6Z99_15015 (FlgJ) [QIF14162.1]
GH77
  G6Z99_01615 (MalQ) [QIF11733.1]
GH102
  G6Z99_05200 (MltA) [QIF12379.1]
GH103
  G6Z99_05775 (MltB) [QIF12490.1]
GH104
  G6Z99_19615 [QIF14975.1]
  G6Z99_22520 [QIF15504.1]
GH108
  G6Z99_13110 [QIF13823.1]
  G6Z99_14015 [QIF13979.1]
GH127
  G6Z99_00550 [QIF11529.1]
GH186
  G6Z99_15170 (MdoG) [QIF16280.1]
  G6Z99_12720 (OpgD) [QIF13748.1]
GHnc
  G6Z99_00630 [QIF11545.1]
  G6Z99_26845 [QIF16494.1]
  G6Z99_19420 [QIF14945.1]
  G6Z99_03875 [QIF12156.1]
  G6Z99_14940 (YceG) [QIF14147.1]
GT2
  G6Z99_01265 [QIF11664.1]
  G6Z99_09175 (WcaA) [QIF13117.1]
  G6Z99_08220 (ArnC) [QIF12938.1]
  G6Z99_09310 [QIF13143.1]
  G6Z99_09300 [QIF13141.1]
  G6Z99_15165 (MdoH) [QIF14190.1]
  G6Z99_00855 (BcsA) [QIF11587.1]
  G6Z99_09195 (WcaE) [QIF13121.1]
  G6Z99_15665 (PgaC) [QIF14278.1]
GT4
  G6Z99_00355 [QIF11493.1]
  G6Z99_00330 [QIF11488.1]
  G6Z99_09250 (WcaL) [QIF13131.1]
  G6Z99_09220 (WcaI) [QIF13125.1]
  G6Z99_00080 [QIF11445.1]
  G6Z99_09305 [QIF13142.1]
GT5
  G6Z99_01535 (GlgA) [QIF11717.1]
GT8
  G6Z99_00350 [QIF11492.1]
  G6Z99_00340 (WaaO) [QIF11490.1]
GT9
  G6Z99_10060 [QIF13258.1]
  G6Z99_00370 (RfaF) [QIF11496.1]
  G6Z99_00365 (RfaC) [QIF11495.1]
  G6Z99_00325 (RfaQ) [QIF11487.1]
GT19
  G6Z99_21885 (LpxB) [QIF15400.1]
GT20
  G6Z99_10195 (OtsA) [QIF13277.1]
GT26
  G6Z99_17540 (RffM) [QIF14605.1]
GT28
  G6Z99_21430 (MurG) [QIF15313.1]
GT30
  G6Z99_00320 (WaaA) [QIF11486.1]
GT35
  G6Z99_01540 (GlgP) [QIF11718.1]
  G6Z99_01610 (MalP) [QIF11732.1]
GT51
  G6Z99_06670 (PbpC) [QIF12647.1]
  G6Z99_02520 (MtgA) [QIF11901.1]
  G6Z99_01715 (MrcA) [QIF11753.1]
  G6Z99_21725 (MrcB) [QIF15370.1]
GT56
  G6Z99_17530 (RffT) [QIF14603.1]
GT83
  G6Z99_08205 (ArnT) [QIF12935.1]
GT119
  G6Z99_24605 (MrdB) [QIF15887.1]
  G6Z99_21425 (FtsW) [QIF15312.1]
GT120
  G6Z99_17535 (WzyE) [QIF14604.1]
GT121
  G6Z99_00360 (RfaL) [QIF11494.1]
GT123
  G6Z99_09295 (WzY) [QIF13140.1]
GTnc
  G6Z99_24280 (NrfB) [QIF15825.1]
  G6Z99_09185 (WcaC) [QIF13119.1]
CE4+GH153
  G6Z99_15660 (PgaB) [QIF14277.1]
CE8
  G6Z99_25290 [QIF16006.1]
CE9
  G6Z99_24790 (NagA) [QIF15917.1]
  G6Z99_02890 (NagA) [QIF11972.1]
CE11
  G6Z99_21460 (LpxC) [QIF15319.1]
CBM34+GH13
  G6Z99_23415 (MalZ) [QIF15665.1]
CBM48+GH13
  G6Z99_01520 (GlgB) [QIF11714.1]
  G6Z99_01525 (GlgX) [QIF11715.1]
CBM50
  G6Z99_05955 (KbP) [QIF12521.1]
  G6Z99_05575 (NlpD) [QIF12453.1]
  G6Z99_10390 (MepM) [QIF13313.1]
  G6Z99_04905 [QIF12331.1]